D-ribose degradation in Rousettus aegyptiacus

Class: Carbohydrate metabolism. Proteins placed by automatic annotation (unreviewed entries).

Sub-pathway: D-ribose 5-phosphate from beta-D-ribopyranose
Step 2 of 2: ribokinase (EC 2.7.1.15). Genes: RBKS (HJG63_016460, A0A7J8FLI4)
  D-ribose + ATP = D-ribose 5-phosphate + ADP + H(+) [RHEA:13697]
